Organism: Allosphingosinicella indica. Proteins placed by automatic annotation (unreviewed entries).

Member: ribonucleoside-diphosphate reductase (EC 1.17.4.1). Genes: SAMN06295910_0732 (A0A1X7G079), SAMN06295910_0729 (A0A1X7G0F0)
  a 2'-deoxyribonucleoside 5'-diphosphate + [thioredoxin]-disulfide + H2O = a ribonucleoside 5'-diphosphate + [thioredoxin]-dithiol [RHEA:23252]

Pathway: DNA replication (genetic information processing) in Allosphingosinicella indica.
